Organism: Vaccinium macrocarpon
Source: MapMan bin assignment (PLAZA 5.0)

Genes assigned to this bin (2):
- vmacro08782
- vmacro13457

MapMan bin: Protein translocation > endoplasmic reticulum > co-translational insertion system > Sec61 subcomplex > subunit beta
Identifier: 23.3.1.3.2
Parent bin: Protein translocation > endoplasmic reticulum > co-translational insertion system > Sec61 subcomplex
